# 2-O-alpha-Mannosyl-D-glycerate Degradation (SMP0489766, PW513666)

Organism: Phascolarctobacterium succinatutens YIT 12067
Category: Metabolite Pathway / Metabolic
Propagated by homology from SMP0002108

## Summary
2-O-α-Mannosyl-D-glycerate (MG; also named as Alpha-Mannosylglycerate) is an organic compound that will affect the osmosis in hyperthermophilic archaea and bacteria. In E.coli, 2-O-α-mannosyl-D-glycerate PTS permease (mngA) import MG into cell, and then phosphorylate MG to 2-O-(6-phospho-α-mannosyl)-D-glycerate by phosphocarrier protein HPr. 2-O-(6-phospho-α-mannosyl)-D-glycerate is converted to glyceric acid as well as mannose 6-phosphate by alpha-mannosidase mngB. Finally, glyceric acid is catalyzed to 2-Phospho-D-glyceric acid with ATP as energy source by Glycerate kinase 2. E.coli can't use MG as osmotic stress protection, but it can use MG as a carbon source.

## Proteins
4-hydroxy-3-methylbut-2-en-1-yl diphosphate synthase (flavodoxin)

## Genes in the diagram
czcA, ispG, HMPREF9443_01757, HMPREF9443_00554

## Compounds and other labels in the diagram
2(α-D-Mannosyl)-D-glycerate; 2-O-(6-Phospho-α-mannosyl)-D-glycerate; 2-Phospho-D-glyceric acid; Adenosine diphosphate; Adenosine triphosphate; Gluconeogenesis; Glyceric acid; Hydrogen Ion; L-Malic acid; Mannose 6-phosphate; Protein; Water